# Mrpl35
Organism: Rattus norvegicus (translated from human by orthology)
Identifier: A0A8I5ZYT3

Regulation collected from pathway and interaction resources:
E2f4 regulates transcription of Mrpl35 [HTRIdb; PMID 17531812]
Binding partners, no direction known: App [HINT, InnateDB; PMID 21244100, 21832049]